A KEGG organism pathway
Organism: Glossina fuscipes (tsetse fly) (Eukaryotes > Animals > Insects > Diptera)
Projected from a reference pathway through KEGG orthologs, so not all of it need apply to this organism.

Genes
  Chc (119645191): clathrin heavy chain [K04646]
  AP-2alpha (119633333): AP-2 complex subunit alpha [K11824]
  119640511: AP-2 complex subunit alpha-like [K11824]
  AP-2mu (119638896): AP-2 complex subunit mu [K11826]
  AP-2sigma (119638867): AP-2 complex subunit sigma [K11827]
  garnet (119635569): AP-3 complex subunit delta isoform X1 [K12396]
  rb (119636984): AP-3 complex subunit beta-2 [K12397]
  carmine (119635010): AP-3 complex subunit mu-1 [K12398]
  or (119635746): AP-3 complex subunit sigma-2 [K12399]
  Blos1 (119639750): biogenesis of lysosome-related organelles complex 1 subunit 1 [K20185]
  Blos2 (119632426): biogenesis of lysosome-related organelles complex 1 subunit 2 [K16750]
  Blos3 (119645134): biogenesis of lysosome-related organelles complex 1 subunit 3 [K20186]
  Blos4 (119631474): biogenesis of lysosome-related organelles complex 1 subunit 4 [K08366]
  Muted (119635020): biogenesis of lysosome-related organelles complex 1 subunit 5 [K20187]
  Pldn (119631822): biogenesis of lysosome-related organelles complex 1 subunit 6 [K20188]
  Snapin (119633653): SNAPIN protein homolog [K20002]
  Dysb (119632717): dysbindin protein homolog isoform X1 [K20189]
  Snap29 (119636544): synaptosomal-associated protein 29 [K08509]
  Syx17 (119631525): syntaxin-17 [K08491]
  119638405: formylglycine-generating enzyme [K13444; EC 1.8.3.7]
  Gnptab (119636996): LOW QUALITY PROTEIN: N-acetylglucosamine-1-phosphotransferase subunits alpha/beta [K08239; EC 2.7.8.17]
  Lerp (119634480): cation-independent mannose-6-phosphate receptor [K06564]
  AP-1gamma (119636157): AP-1 complex subunit gamma-1 isoform X1 [K12391]
  AP-1-2beta (119641260): AP-1 complex subunit beta-1 [K12392]
  AP-1mu (119641485): AP-1 complex subunit mu-1 [K12393]
  AP-1sigma (119642521): AP-1 complex subunit sigma-2 isoform X1 [K12394]
  Gga (119637102): ADP-ribosylation factor-binding protein GGA3 isoform X1 [K12404]
  119638349: spatacsin [K19026]
  Sptz (119639229): zinc finger FYVE domain-containing protein 26 homolog [K19027]
  119631721: battenin-like [K12389]
  119632570: battenin-like [K12389]
  Vps29 (119633839): vacuolar protein sorting-associated protein 29 [K18467]
  Vps35 (119640954): vacuolar protein sorting-associated protein 35 [K18468]
  Vps26 (119638834): vacuolar protein sorting-associated protein 26 [K18466]
  Rab7 (119642324): ras-related protein rab7 [K07897; EC 3.6.5.2]
  Plekhm1 (119636052): uncharacterized protein LOC119636052 isoform X1 [K23282]
  119636503: V-type proton ATPase catalytic subunit [K02145; EC 7.1.2.2]
  119637770: V-type proton ATPase catalytic subunit A-like [K02145; EC 7.1.2.2]
  119638363: LOW QUALITY PROTEIN: V-type proton ATPase catalytic subunit A-like [K02145; EC 7.1.2.2]
  Vha55 (119634915): V-type proton ATPase subunit [K02147]
  Vha44 (119641643): V-type proton ATPase subunit [K02148]

Name of this pathway: Lysosome - Glossina fuscipes (tsetse fly)
KEGG pathway gfs04142
Class: Cellular Processes > Transport and catabolism

Lysosomes are membrane-delimited organelles in animal cells serving as the cell's main digestive compartment to which all sorts of macromolecules are delivered for degradation. They contain more than 40 hydrolases in an acidic environment (pH of about 5). After synthesis in the ER, lysosomal enzymes are decorated with mannose-6-phosphate residues, which are recognized by mannose-6-phosphate receptors in the trans-Golgi network. They are packaged into clathrin-coated vesicles and are transported to late endosomes. Substances for digestion are acquired by the lysosomes via a series of processes including endocytosis, phagocytosis, and autophagy.
